One subsystem of AGORA2 Lactobacillus casei ERR2221304, a genome-scale metabolic model of Lactobacillus casei ERR2221304, version 2.01: 3 reactions and 3 genes.
Reactions are grouped by the subsystem they have in other AGORA2 strains.

reaction | equation | compartment | EC | gene rule | PMID
acetolactate decarboxylase | (S)-2-Acetolactate + H+ → (R)-Acetoin + CO2 | cytoplasm | 4.1.1.5 | ERR2221304.contigs.RAST.CDS.2190 | -
Butyrate kinase, reversible | ATP + Butyrate ⇌ ADP + Butanoyl phosphate | cytoplasm | 2.7.2.7 | ERR2221304.contigs.RAST.CDS.1746 | -
succinate-semialdehyde dehydrogenase (NAD), reversible | H2O + NAD+ + Succinic semialdehyde ⇌ 2 H+ + NADH + Succinate | cytoplasm | 1.2.1.16, 1.2.1.24 | ERR2221304.contigs.RAST.CDS.62 | -

Subsystem: Butanoate metabolism